Pathway: Glycolysis / Gluconeogenesis - Sphingomonas suaedae
KEGG pathway ssua00010
Organism: Sphingomonas suaedae (Prokaryotes > Bacteria > Alphaproteobacteria > Sphingomonas)
The steps and any description are KEGG's general ones. This genome's genes are matched to them by orthology.
Class: Metabolism > Carbohydrate metabolism

Glycolysis is the process of converting glucose into pyruvate and generating small amounts of ATP (energy) and NADH (reducing power). It is a central pathway that produces important precursor metabolites: six-carbon compounds of glucose-6P and fructose-6P and three-carbon compounds of glycerone-P, glyceraldehyde-3P, glycerate-3P, phosphoenolpyruvate, and pyruvate. Acetyl-CoA, another important precursor metabolite, is produced by oxidative decarboxylation of pyruvate. When the enzyme genes of this pathway are examined in completely sequenced genomes, the reaction steps of three-carbon compounds from glycerone-P to pyruvate form a conserved core module, which is found in almost all organisms and which sometimes contains operon structures in bacterial genomes. Gluconeogenesis is a synthesis pathway of glucose from noncarbohydrate precursors. It is essentially a reversal of glycolysis with minor variations of alternative paths.

Gluconeogenesis, oxaloacetate => fructose-6P (module M00003, complete in this genome)
1) Oxaloacetate => Phosphoenolpyruvate. ATP + Oxaloacetate <=> ADP + Phosphoenolpyruvate + CO2 (R00341, EC 4.1.1.49). Catalysed by phosphoenolpyruvate carboxykinase (ATP): FPZ54_18910.
2) Phosphoenolpyruvate <=> 2-Phospho-D-glycerate. 2-Phospho-D-glycerate <=> Phosphoenolpyruvate + H2O (R00658, EC 4.2.1.11). Catalysed by enolase 1/2/3: FPZ54_02325.
3) 2-Phospho-D-glycerate <=> 3-Phospho-D-glycerate (R01518, EC 5.4.2.11). Catalysed by 2,3-bisphosphoglycerate-dependent phosphoglycerate mutase: gpmA (FPZ54_10320).
4) 3-Phospho-D-glycerate <=> 3-Phospho-D-glyceroyl phosphate. ATP + 3-Phospho-D-glycerate <=> ADP + 3-Phospho-D-glyceroyl phosphate (R01512, EC 2.7.2.3). Catalysed by phosphoglycerate kinase: FPZ54_19405.
5) 3-Phospho-D-glyceroyl phosphate <=> D-Glyceraldehyde 3-phosphate. D-Glyceraldehyde 3-phosphate + Orthophosphate + NAD+ <=> 3-Phospho-D-glyceroyl phosphate + NADH + H+ (R01061, EC 1.2.1.12). Catalysed by glyceraldehyde 3-phosphate dehydrogenase (phosphorylating): gap (FPZ54_19395).
6) D-Glyceraldehyde 3-phosphate <=> Glycerone phosphate (R01015, EC 5.3.1.1). Catalysed by triosephosphate isomerase (TIM): FPZ54_05310.
7) Glycerone phosphate + D-Glyceraldehyde 3-phosphate <=> D-Fructose 1,6-bisphosphate. D-Fructose 1,6-bisphosphate <=> Glycerone phosphate + D-Glyceraldehyde 3-phosphate (R01068, EC 4.1.2.13). Catalysed by fructose-bisphosphate aldolase, class I: FPZ54_19415.
8) D-Fructose 1,6-bisphosphate => D-Fructose 6-phosphate. D-Fructose 1,6-bisphosphate + H2O <=> D-Fructose 6-phosphate + Orthophosphate (R00762, EC 3.1.3.11). Catalysed by fructose-1,6-bisphosphatase II / sedoheptulose-1,7-bisphosphatase: glpX (FPZ54_18195).

Pyruvate oxidation, pyruvate => acetyl-CoA (module M00307, complete in this genome)
1) Pyruvate + Thiamin diphosphate => 2-(alpha-Hydroxyethyl)thiamine diphosphate. Pyruvate + Thiamin diphosphate <=> 2-(alpha-Hydroxyethyl)thiamine diphosphate + CO2 (R00014, EC 1.2.4.1). Catalysed by pyruvate dehydrogenase E1 component subunit alpha: pdhA (FPZ54_02335); pyruvate dehydrogenase E1 component subunit beta: FPZ54_02340.
2) 2-(alpha-Hydroxyethyl)thiamine diphosphate + Enzyme N6-(lipoyl)lysine <=> [Dihydrolipoyllysine-residue acetyltransferase] S-acetyldihydrolipoyllysine + Thiamin diphosphate (R03270, EC 1.2.4.1). Catalysed by pyruvate dehydrogenase E1 component subunit alpha: pdhA; pyruvate dehydrogenase E1 component subunit beta: FPZ54_02340.
3) [Dihydrolipoyllysine-residue acetyltransferase] S-acetyldihydrolipoyllysine <=> Acetyl-CoA + Enzyme N6-(dihydrolipoyl)lysine. Acetyl-CoA + Enzyme N6-(dihydrolipoyl)lysine <=> CoA + [Dihydrolipoyllysine-residue acetyltransferase] S-acetyldihydrolipoyllysine (R02569, EC 2.3.1.12). Catalysed by pyruvate dehydrogenase E2 component (dihydrolipoyllysine-residue acetyltransferase): FPZ54_01050.
* Alternative to steps 1-3: Pyruvate => Acetyl-CoA. Pyruvate + CoA + NAD+ <=> Acetyl-CoA + CO2 + NADH + H+ (R00209, EC 1.2.1.104). Catalysed by pyruvate dehydrogenase E1 component subunit alpha: pdhA; pyruvate dehydrogenase E1 component subunit beta: FPZ54_02340; dihydrolipoyl dehydrogenase: lpdA (FPZ54_01070), lpdA (FPZ54_09705); pyruvate dehydrogenase E2 component (dihydrolipoyllysine-residue acetyltransferase): FPZ54_01050. Alternatively: 2 Reduced ferredoxin + Acetyl-CoA + CO2 + 2 H+ <=> 2 Oxidized ferredoxin + Pyruvate + CoA (R01196, EC 1.2.7.11). Catalysed by 2-oxoglutarate/2-oxoacid ferredoxin oxidoreductase subunit alpha: FPZ54_04130; 2-oxoglutarate/2-oxoacid ferredoxin oxidoreductase subunit beta: FPZ54_04135.
4) Enzyme N6-(dihydrolipoyl)lysine <=> Enzyme N6-(lipoyl)lysine. Enzyme N6-(dihydrolipoyl)lysine + NAD+ <=> Enzyme N6-(lipoyl)lysine + NADH + H+ (R07618, EC 1.8.1.4). Catalysed by dihydrolipoyl dehydrogenase: lpdA.

Glycolysis (Embden-Meyerhof pathway), glucose => pyruvate (module M00001, partly present)
1) alpha-D-Glucose => alpha-D-Glucose 6-phosphate. ATP + alpha-D-Glucose <=> ADP + alpha-D-Glucose 6-phosphate (R01786, EC 2.7.1.2). Catalysed by glucokinase: glk (FPZ54_04055).
2) alpha-D-Glucose 6-phosphate <=> D-Fructose 6-phosphate (R13199, EC 5.3.1.9). Catalysed by glucose-6-phosphate isomerase: FPZ54_12970.
3) D-Fructose 6-phosphate => D-Fructose 1,6-bisphosphate. Reaction R00756 or R05805. No gene is listed for this step.
4) D-Fructose 1,6-bisphosphate <=> Glycerone phosphate + D-Glyceraldehyde 3-phosphate. Reaction R01068 (FPZ54_19415), as in step 7 of module M00003.
5) Glycerone phosphate <=> D-Glyceraldehyde 3-phosphate. Reaction R01015 (FPZ54_05310), as in step 6 of module M00003.
6) D-Glyceraldehyde 3-phosphate <=> 3-Phospho-D-glyceroyl phosphate. Reaction R01061 (gap), as in step 5 of module M00003.
7) 3-Phospho-D-glyceroyl phosphate <=> 3-Phospho-D-glycerate. Reaction R01512 (FPZ54_19405), as in step 4 of module M00003.
8) 3-Phospho-D-glycerate <=> 2-Phospho-D-glycerate. Reaction R01518 (gpmA), as in step 3 of module M00003.
9) 2-Phospho-D-glycerate <=> Phosphoenolpyruvate. Reaction R00658 (FPZ54_02325), as in step 2 of module M00003.
10) Phosphoenolpyruvate => Pyruvate. ATP + Pyruvate <=> ADP + Phosphoenolpyruvate (R00200, EC 2.7.1.40). Catalysed by pyruvate kinase: pyk (FPZ54_19620).

Further reactions
* alpha-D-Glucose <=> beta-D-Glucose (R01602, EC 5.1.3.3). Catalysed by aldose 1-epimerase: FPZ54_00160, FPZ54_02575, FPZ54_13720.
* beta-D-Glucose => beta-D-Glucose 6-phosphate. ATP + beta-D-Glucose <=> ADP + beta-D-Glucose 6-phosphate (R01600, EC 2.7.1.2). Catalysed by glucokinase: glk.
* alpha-D-Glucose 6-phosphate <=> beta-D-Glucose 6-phosphate (R02739, EC 5.3.1.9). Catalysed by glucose-6-phosphate isomerase: FPZ54_12970.
* alpha-D-Glucose 6-phosphate <=> beta-D-Fructose 6-phosphate (R02740, EC 5.3.1.9). Catalysed by glucose-6-phosphate isomerase: FPZ54_12970.
* Pyruvate <=> Phosphoenolpyruvate. ATP + Pyruvate + Orthophosphate <=> AMP + Phosphoenolpyruvate + Diphosphate (R00206, EC 2.7.9.1). Catalysed by pyruvate, orthophosphate dikinase: FPZ54_09935.
* Acetyl-CoA => Acetate. ATP + Acetate + CoA <=> ADP + Acetyl-CoA + Orthophosphate (R00229, EC 6.2.1.13). Catalysed by acetate---CoA ligase (ADP-forming): FPZ54_06260, FPZ54_18005.
* Acetate => Acetyl-CoA. ATP + Acetate + CoA <=> AMP + Diphosphate + Acetyl-CoA (R00235, EC 6.2.1.1). Catalysed by acetyl-CoA synthetase: acs (FPZ54_05710).
* Acetaldehyde <=> Acetate. Acetaldehyde + NAD+ + H2O <=> Acetate + NADH + H+ (R00710, EC 1.2.1.3). Catalysed by aldehyde dehydrogenase (NAD+): FPZ54_07970, FPZ54_18035.
* Acetaldehyde <=> Acetate. Acetaldehyde + NADP+ + H2O <=> Acetate + NADPH + H+ (R00711, EC 1.2.1.-). Catalysed by aldehyde dehydrogenase: FPZ54_09070.
* Ethanol <=> Acetaldehyde. Ethanol + NAD+ <=> Acetaldehyde + NADH + H+ (R00754, EC 1.1.1.1). Catalysed by S-(hydroxymethyl)glutathione dehydrogenase / alcohol dehydrogenase: FPZ54_12120, FPZ54_19050; alcohol dehydrogenase, propanol-preferring: adhP (FPZ54_09065).

Modules complete in this genome
* Glycolysis, core module involving three-carbon compounds (M00002)
* Gluconeogenesis, oxaloacetate => fructose-6P (M00003)
* Pyruvate oxidation, pyruvate => acetyl-CoA (M00307)
